Glycolysis / Gluconeogenesis - Microbacterium oryzae
KEGG pathway moj00010
Organism: Microbacterium oryzae (Prokaryotes > Bacteria > Actinomycetota > Microbacterium)
Genes are placed on KEGG's reference pathway by orthology. The organism may not use every step.
Class: Metabolism > Carbohydrate metabolism

[Glycolysis (Embden-Meyerhof pathway), glucose => pyruvate (module M00001, complete in this genome)]
1. alpha-D-Glucose => alpha-D-Glucose 6-phosphate. ATP + alpha-D-Glucose <=> ADP + alpha-D-Glucose 6-phosphate (R01786, EC 2.7.1.2). Catalysed by glucokinase: D7D94_10265. Alternatively: Polyphosphate + alpha-D-Glucose <=> Polyphosphate + alpha-D-Glucose 6-phosphate (R02189, EC 2.7.1.63). Catalysed by polyphosphate glucokinase: D7D94_03590.
2. alpha-D-Glucose 6-phosphate <=> D-Fructose 6-phosphate (R13199, EC 5.3.1.9). Catalysed by glucose-6-phosphate isomerase: D7D94_05080, D7D94_05825.
3. D-Fructose 6-phosphate => D-Fructose 1,6-bisphosphate. ATP + D-Fructose 6-phosphate <=> ADP + D-Fructose 1,6-bisphosphate (R00756, EC 2.7.1.11). Catalysed by ATP-dependent phosphofructokinase / diphosphate-dependent phosphofructokinase: D7D94_06405.
4. D-Fructose 1,6-bisphosphate <=> Glycerone phosphate + D-Glyceraldehyde 3-phosphate (R01068, EC 4.1.2.13). Catalysed by fructose-bisphosphate aldolase, class II: D7D94_01315, D7D94_11270.
5. Glycerone phosphate <=> D-Glyceraldehyde 3-phosphate. D-Glyceraldehyde 3-phosphate <=> Glycerone phosphate (R01015, EC 5.3.1.1). Catalysed by triosephosphate isomerase (TIM): D7D94_05110.
6. D-Glyceraldehyde 3-phosphate <=> 3-Phospho-D-glyceroyl phosphate. D-Glyceraldehyde 3-phosphate + Orthophosphate + NAD+ <=> 3-Phospho-D-glyceroyl phosphate + NADH + H+ (R01061, EC 1.2.1.12). Catalysed by glyceraldehyde 3-phosphate dehydrogenase (phosphorylating): gap (D7D94_05120), D7D94_08815.
7. 3-Phospho-D-glyceroyl phosphate <=> 3-Phospho-D-glycerate. ATP + 3-Phospho-D-glycerate <=> ADP + 3-Phospho-D-glyceroyl phosphate (R01512, EC 2.7.2.3). Catalysed by phosphoglycerate kinase: D7D94_05115.
8. 3-Phospho-D-glycerate <=> 2-Phospho-D-glycerate. 2-Phospho-D-glycerate <=> 3-Phospho-D-glycerate (R01518, EC 5.4.2.11). Catalysed by 2,3-bisphosphoglycerate-dependent phosphoglycerate mutase: D7D94_13390.
9. 2-Phospho-D-glycerate <=> Phosphoenolpyruvate. 2-Phospho-D-glycerate <=> Phosphoenolpyruvate + H2O (R00658, EC 4.2.1.11). Catalysed by enolase 1/2/3: D7D94_01145.
10. Phosphoenolpyruvate => Pyruvate. ATP + Pyruvate <=> ADP + Phosphoenolpyruvate (R00200, EC 2.7.1.40). Catalysed by pyruvate kinase: pyk (D7D94_03770), D7D94_05250.

[Gluconeogenesis, oxaloacetate => fructose-6P (module M00003, complete in this genome)]
1. Oxaloacetate => Phosphoenolpyruvate. GTP + Oxaloacetate <=> GDP + Phosphoenolpyruvate + CO2 (R00431, EC 4.1.1.32). Catalysed by phosphoenolpyruvate carboxykinase (GTP): D7D94_13290. Alternatively: ITP + Oxaloacetate <=> IDP + Phosphoenolpyruvate + CO2 (R00726, EC 4.1.1.32). Catalysed by phosphoenolpyruvate carboxykinase (GTP): D7D94_13290.
2. Phosphoenolpyruvate <=> 2-Phospho-D-glycerate. Reaction R00658 (D7D94_01145), as in step 9 of module M00001.
3. 2-Phospho-D-glycerate <=> 3-Phospho-D-glycerate. Reaction R01518 (D7D94_13390), as in step 8 of module M00001.
4. 3-Phospho-D-glycerate <=> 3-Phospho-D-glyceroyl phosphate. Reaction R01512 (D7D94_05115), as in step 7 of module M00001.
5. 3-Phospho-D-glyceroyl phosphate <=> D-Glyceraldehyde 3-phosphate. Reaction R01061 (gap, D7D94_08815), as in step 6 of module M00001.
6. D-Glyceraldehyde 3-phosphate <=> Glycerone phosphate. Reaction R01015 (D7D94_05110), as in step 5 of module M00001.
7. Glycerone phosphate + D-Glyceraldehyde 3-phosphate <=> D-Fructose 1,6-bisphosphate. Reaction R01068 (D7D94_01315, D7D94_11270), as in step 4 of module M00001.
8. D-Fructose 1,6-bisphosphate => D-Fructose 6-phosphate. D-Fructose 1,6-bisphosphate + H2O <=> D-Fructose 6-phosphate + Orthophosphate (R00762, EC 3.1.3.11). Catalysed by fructose-1,6-bisphosphatase II: glpX (D7D94_01320).

[Pyruvate oxidation, pyruvate => acetyl-CoA (module M00307, complete in this genome)]
1. Pyruvate + Thiamin diphosphate => 2-(alpha-Hydroxyethyl)thiamine diphosphate. Pyruvate + Thiamin diphosphate <=> 2-(alpha-Hydroxyethyl)thiamine diphosphate + CO2 (R00014, EC 1.2.4.1). Catalysed by pyruvate dehydrogenase E1 component: aceE (D7D94_03555).
2. 2-(alpha-Hydroxyethyl)thiamine diphosphate + Enzyme N6-(lipoyl)lysine <=> [Dihydrolipoyllysine-residue acetyltransferase] S-acetyldihydrolipoyllysine + Thiamin diphosphate (R03270, EC 1.2.4.1). Catalysed by pyruvate dehydrogenase E1 component: aceE.
3. [Dihydrolipoyllysine-residue acetyltransferase] S-acetyldihydrolipoyllysine <=> Acetyl-CoA + Enzyme N6-(dihydrolipoyl)lysine. Acetyl-CoA + Enzyme N6-(dihydrolipoyl)lysine <=> CoA + [Dihydrolipoyllysine-residue acetyltransferase] S-acetyldihydrolipoyllysine (R02569, EC 2.3.1.12). Catalysed by pyruvate dehydrogenase E2 component (dihydrolipoyllysine-residue acetyltransferase): sucB (D7D94_02065).
  Alternative to steps 1-3: Pyruvate => Acetyl-CoA. Pyruvate + CoA + NAD+ <=> Acetyl-CoA + CO2 + NADH + H+ (R00209, EC 1.2.1.104). Catalysed by pyruvate dehydrogenase E1 component: aceE; dihydrolipoyl dehydrogenase: lpdA (D7D94_02070), lpdA (D7D94_05680); pyruvate dehydrogenase E2 component (dihydrolipoyllysine-residue acetyltransferase): sucB.
4. Enzyme N6-(dihydrolipoyl)lysine <=> Enzyme N6-(lipoyl)lysine. Enzyme N6-(dihydrolipoyl)lysine + NAD+ <=> Enzyme N6-(lipoyl)lysine + NADH + H+ (R07618, EC 1.8.1.4). Catalysed by dihydrolipoyl dehydrogenase: lpdA.

[Further reactions]
  alpha-D-Glucose <=> beta-D-Glucose (R01602, EC 5.1.3.3). Catalysed by aldose 1-epimerase: D7D94_08190, D7D94_09455.
  beta-D-Glucose => beta-D-Glucose 6-phosphate. ATP + beta-D-Glucose <=> ADP + beta-D-Glucose 6-phosphate (R01600, EC 2.7.1.2). Catalysed by glucokinase: D7D94_10265.
  beta-D-Glucose => beta-D-Glucose 6-phosphate. Polyphosphate + beta-D-Glucose <=> Polyphosphate + beta-D-Glucose 6-phosphate (R02187, EC 2.7.1.63). Catalysed by polyphosphate glucokinase: D7D94_03590.
  alpha-D-Glucose 6-phosphate <=> beta-D-Glucose 6-phosphate (R02739, EC 5.3.1.9). Catalysed by glucose-6-phosphate isomerase: D7D94_05080, D7D94_05825.
  alpha-D-Glucose 6-phosphate <=> beta-D-Fructose 6-phosphate (R02740, EC 5.3.1.9). Catalysed by glucose-6-phosphate isomerase: D7D94_05080, D7D94_05825.
  D-Fructose 6-phosphate <=> D-Fructose 1,6-bisphosphate. Diphosphate + D-Fructose 6-phosphate <=> Orthophosphate + D-Fructose 1,6-bisphosphate (R00764, EC 2.7.1.90). Catalysed by ATP-dependent phosphofructokinase / diphosphate-dependent phosphofructokinase: D7D94_06405.
  Acetate => Acetyl-CoA. ATP + Acetate + CoA <=> AMP + Diphosphate + Acetyl-CoA (R00235, EC 6.2.1.1). Catalysed by acetyl-CoA synthetase: acs (D7D94_14030).
  Acetaldehyde <=> Acetate. Acetaldehyde + NADP+ + H2O <=> Acetate + NADPH + H+ (R00711, EC 1.2.1.-). Catalysed by aldehyde dehydrogenase: D7D94_11470.
  (S)-Lactate <=> Pyruvate. (S)-Lactate + NAD+ <=> Pyruvate + NADH + H+ (R00703, EC 1.1.1.27). Catalysed by L-lactate dehydrogenase: D7D94_08575.
  Ethanol <=> Acetaldehyde. Ethanol + NADP+ <=> Acetaldehyde + NADPH + H+ (R00746, EC 1.1.1.2). Catalysed by alcohol dehydrogenase (NADP+): D7D94_05450.
  Ethanol <=> Acetaldehyde. Ethanol + NAD+ <=> Acetaldehyde + NADH + H+ (R00754, EC 1.1.1.1). Catalysed by alcohol dehydrogenase, propanol-preferring: D7D94_10425.
  D-Glucose 1-phosphate <=> alpha-D-Glucose 6-phosphate (R00959, EC 5.4.2.2). Catalysed by phosphoglucomutase: D7D94_08680.
  Salicin 6-phosphate => beta-D-Glucose 6-phosphate. Salicin 6-phosphate + H2O <=> Salicyl alcohol + beta-D-Glucose 6-phosphate (R05134, EC 3.2.1.86). Catalysed by 6-phospho-beta-glucosidase: D7D94_12100.
  Arbutin 6-phosphate => beta-D-Glucose 6-phosphate. Arbutin 6-phosphate + H2O <=> Hydroquinone + beta-D-Glucose 6-phosphate (R05133, EC 3.2.1.86). Catalysed by 6-phospho-beta-glucosidase: D7D94_12100.

[Modules complete in this genome]
  Glycolysis, core module involving three-carbon compounds (M00002)
  Gluconeogenesis, oxaloacetate => fructose-6P (M00003)
  Glycolysis (Embden-Meyerhof pathway), glucose => pyruvate (M00001)
  Pyruvate oxidation, pyruvate => acetyl-CoA (M00307)
